Organism: Marchantia polymorpha
Source: MapMan bin assignment (MapMan store resource 538)

Genes assigned to this bin (2):
- mapoly0001s0303
- mapoly0019s0183

MapMan bin: Protein modification > phosphorylation > AGC protein kinase superfamily > protein kinase (AGC-VII/NDR)
Identifier: 18.4.6.4
Parent bin: Protein modification > phosphorylation > AGC protein kinase superfamily
